# Taurine and hypotaurine metabolism - Costertonia aggregata
KEGG pathway cagg00430
Organism: Costertonia aggregata (Prokaryotes > Bacteria > Bacteroidota > Costertonia)
Projected from a reference pathway through KEGG orthologs, so not all of it need apply to this organism.
Class: Metabolism > Metabolism of other amino acids

## Reactions
  Taurine => 5-L-Glutamyl-taurine. (5-L-Glutamyl)-peptide + Taurine <=> Peptide + 5-L-Glutamyl-taurine (R01687, EC 2.3.2.2). Catalysed by gamma-glutamyltranspeptidase / glutathione hydrolase: ggt (HYG79_17105).
  L-Alanine <=> Pyruvate. L-Alanine + NAD+ + H2O <=> Pyruvate + Ammonia + NADH + H+ (R00396, EC 1.4.1.1). Catalysed by alanine dehydrogenase: HYG79_17475, ald (HYG79_10065).
